AMP biosynthesis via salvage pathway in Phocicoccus pinnipedialis

Class: Purine metabolism. Proteins placed by automatic annotation (unreviewed entries).

Sub-pathway: AMP from ADP
Step 1 of 1: adenylate kinase (EC 2.7.4.3). Genes: adk (JEOPIN946_00554, A0A6V7R532)
  AMP + ATP = 2 ADP [RHEA:12973]

Sub-pathway: AMP from adenine
Step 1 of 1: adenine phosphoribosyltransferase (EC 2.4.2.7). Genes: apt (JEOPIN946_01232, A0A6V7RFS5)
  AMP + diphosphate = 5-phospho-alpha-D-ribose 1-diphosphate + adenine [RHEA:16609]
